PpGpp biosynthesis in Sporolactobacillus shoreae

Class: Purine metabolism. Proteins placed by automatic annotation (unreviewed entries).

Sub-pathway: ppGpp from GTP
Step 1 of 2: GTP diphosphokinase (EC 2.7.6.5). Genes: E4665_04090 (A0A4Z0GQI8)
  GTP + ATP = guanosine 3'-diphosphate 5'-triphosphate + AMP [RHEA:22088]

Not placed at a step:
Other members. Genes: E4665_00020 (A0A4Z0GUQ1)
